# Photosynthesis > photophosphorylation > photosystem II > PS-II complex > component PsbZ

Organism: Arabidopsis thaliana
Source: MapMan bin assignment (MapMan store resource 532)

Genes assigned to this bin (1):
- psbZ (photosystem II protein Z)

Identifier: 1.1.1.2.14
Parent bin: Photosynthesis > photophosphorylation > photosystem II > PS-II complex
